CTP biosynthesis via salvage pathway in Xenorhabdus szentirmaii DSM 16338

Class: Pyrimidine metabolism. Proteins placed by automatic annotation (unreviewed entries).

Sub-pathway: CTP from cytidine
Step 1 of 3: uridine/cytidine kinase (EC 2.7.1.48). Genes: udk (XSR1_280011, W1IYX9)
  uridine + ATP = UMP + ADP + H(+) [RHEA:16825]
  cytidine + ATP = CMP + ADP + H(+) [RHEA:24674]
